1,6-anhydro-N-acetylmuramate degradation in Roseicyclus persicicus

Class: Amino-sugar metabolism. Proteins placed by automatic annotation (unreviewed entries).

Member: anhydro-N-acetylmuramic acid kinase (EC 2.7.1.170). Genes: anmK (HCU73_14625, A0A7X6H0P0)
  1,6-anhydro-N-acetyl-beta-muramate + ATP + H2O = N-acetyl-D-muramate 6-phosphate + ADP + H(+) [RHEA:24952]
